# Drug metabolism - cytochrome P450 - Talpa occidentalis (Iberian mole)
KEGG pathway tod00982
Organism: Talpa occidentalis (Iberian mole) (Eukaryotes > Animals > Mammals > Eulipotyphla)
The steps and any description are KEGG's general ones. This genome's genes are matched to them by orthology.
Class: Metabolism > Xenobiotics biodegradation and metabolism

Reactions
* Morphine (BAN) => Morphine-3-glucuronide. Morphine + UDP-glucuronate <=> Morphine-3-glucuronide + UDP (R08262, EC 2.4.1.17). Catalysed by glucuronosyltransferase: 119255216, 119255217, 119255222, 119256323, 119260282, 119260482, 119260523, 119260660, 119260662, 119260663, 119260664, 119260854.
* Morphine (BAN) => Morphine-6-glucuronide. Morphine + UDP-glucuronate <=> Morphine-6-glucuronide + UDP (R08263, EC 2.4.1.17). Catalysed by glucuronosyltransferase: 119255216, 119255217, 119255222, 119256323, 119260282, 119260482, 119260523, 119260660, 119260662, 119260663, 119260664, 119260854.
* Codeine (USP) => Codeine-6-glucuronide. UDP-glucuronate + Codeine <=> UDP + Codeine-6-glucuronide (R08261, EC 2.4.1.17). Catalysed by glucuronosyltransferase: 119255216, 119255217, 119255222, 119256323, 119260282, 119260482, 119260523, 119260660, 119260662, 119260663, 119260664, 119260854.
* Tamoxifen (INN) => Tamoxifen N-oxide. Tamoxifen + Oxygen + NADPH + H+ <=> Tamoxifen N-oxide + NADP+ + H2O (R08266, EC 1.14.13.8). Catalysed by dimethylaniline monooxygenase (N-oxide forming) / hypotaurine monooxygenase: FMO5 (119235509), 119240072, 119240073, FMO1 (119241296), FMO2 (119241297), FMO4 (119242269), 119242279, 119242280, 119242281, 119242282.
* Aldophosphamide => 4-Glutathionyl cyclophosphamide. Aldophosphamide + Glutathione <=> 4-Glutathionyl cyclophosphamide + H2O (R08280, EC 2.5.1.18). Catalysed by glutathione S-transferase: GSTO2 (119233645), GSTO1 (119233646), 119233723, 119233939, 119234106, 119234107, MGST2 (119234270), GSTM3 (119236359), 119236897, 119237284, 119237285, 119237286, 119237287, MGST3 (119241360), MGST1 (119247666), 119252561, 119252563, 119252564, 129146286; prostaglandin-H2 D-isomerase / glutathione transferase: HPGDS (119260659); glutathione S-transferase kappa 1: GSTK1 (119248029); glutathione S-transferase P: 119249897, 119249900.
* Aldophosphamide => Alcophosphamide. Aldophosphamide + NADH + H+ <=> Alcophosphamide + NAD+ (R08281, EC 1.1.1.1). Catalysed by S-(hydroxymethyl)glutathione dehydrogenase / alcohol dehydrogenase: ADH5 (119243702); alcohol dehydrogenase 1/7: 119242952, ADH7 (119243696), 119243705.
* Aldophosphamide => Carboxyphosphamide. Aldophosphamide + NAD+ + H2O <=> Carboxyphosphamide + NADH + H+ (R08282, EC 1.2.1.5). Catalysed by aldehyde dehydrogenase (NAD(P)+): ALDH3B1 (119249894), 119249903.
* Aldophosphamide => Carboxyphosphamide. Aldophosphamide + NADP+ + H2O <=> Carboxyphosphamide + NADPH + H+ (R08283, EC 1.2.1.5). Catalysed by aldehyde dehydrogenase (NAD(P)+): ALDH3B1, 119249903.
* Lidocaine (JP19/USP/INN) => Monoethylglycinexylidide. Lidocaine <=> Monoethylglycinexylidide (R08293, EC 1.14.14.1). Catalysed by cytochrome P450 family 1 subfamily A2: 119237889.
* Lidocaine (JP19/USP/INN) => 3-Hydroxylidocaine. Lidocaine + NADPH + Oxygen + H+ <=> 3-Hydroxylidocaine + NADP+ + H2O (R08294, EC 1.14.14.1). Catalysed by cytochrome P450 family 1 subfamily A2: 119237889.
* Felbamate (USPINN) => p-Hydroxyfelbamate. Felbamate + NADPH + H+ + Oxygen <=> p-Hydroxyfelbamate + NADP+ + H2O (R08303, EC 1.14.14.-). Catalysed by cytochrome P450 family 2 subfamily E1: 119234161.
* Felbamate (USPINN) => 2-Hydroxyfelbamate. Felbamate + NADPH + H+ + Oxygen <=> 2-Hydroxyfelbamate + NADP+ + H2O (R08304, EC 1.14.14.-). Catalysed by cytochrome P450 family 2 subfamily E1: 119234161.
* 2-Phenyl-1,3-propanediol monocarbamate => 3-Carbamoyl-2-phenylpropionaldehyde. 2-Phenyl-1,3-propanediol monocarbamate + NAD+ <=> 3-Carbamoyl-2-phenylpropionaldehyde + NADH + H+ (R08306, EC 1.1.1.1). Catalysed by S-(hydroxymethyl)glutathione dehydrogenase / alcohol dehydrogenase: ADH5; alcohol dehydrogenase 1/7: 119242952, ADH7, 119243705.
* 3-Carbamoyl-2-phenylpropionaldehyde => 3-Carbamoyl-2-phenylpropionic acid. 3-Carbamoyl-2-phenylpropionaldehyde + NAD+ + H2O <=> 3-Carbamoyl-2-phenylpropionic acid + NADH + H+ (R08307, EC 1.2.1.5). Catalysed by aldehyde dehydrogenase (NAD(P)+): ALDH3B1, 119249903.
* 4-Hydroxy-5-phenyltetrahydro-1,3-oxazin-2-one => 5-Phenyl-1,3-oxazinane-2,4-dione. 4-Hydroxy-5-phenyltetrahydro-1,3-oxazin-2-one + NAD+ <=> 5-Phenyl-1,3-oxazinane-2,4-dione + NADH + H+ (R08310, EC 1.1.1.1). Catalysed by S-(hydroxymethyl)glutathione dehydrogenase / alcohol dehydrogenase: ADH5; alcohol dehydrogenase 1/7: 119242952, ADH7, 119243705.
* Didemethylcitalopram => Citalopram aldehyde. Didemethylcitalopram + H2O + Oxygen <=> Citalopram aldehyde + Ammonia + Hydrogen peroxide (R08348, EC 1.4.3.4). Catalysed by monoamine oxidase: MAOB (119246212), 119246213.
* Citalopram aldehyde => Citalopram propionic acid. Citalopram aldehyde + H2O + Oxygen <=> Citalopram propionic acid + Hydrogen peroxide (R08349, EC 1.2.3.1). Catalysed by aldehyde oxidase: 119254820, 119254822, AOX1 (119256085).
* Demethylcitalopram => Citalopram aldehyde. Demethylcitalopram + Oxygen + H2O <=> Citalopram aldehyde + Methylamine + Hydrogen peroxide (R08347, EC 1.4.3.4). Catalysed by monoamine oxidase: MAOB, 119246213.
* Citalopram (USP/INN) => Citalopram aldehyde. Citalopram + Oxygen + H2O <=> Citalopram aldehyde + Dimethylamine + Hydrogen peroxide (R08346, EC 1.4.3.4). Catalysed by monoamine oxidase: MAOB, 119246213.
